# Protein translocation > nucleus > nucleocytoplasmic transport > cargo receptor activities > transport karyopherin (TNPO3)

Organism: Lactuca sativa
Source: MapMan bin assignment (PLAZA 5.0)

Genes assigned to this bin (2):
- Lsat_1_v5_gn_4_106321
- Lsat_1_v5_gn_3_103380

Identifier: 23.5.1.2.15
Parent bin: Protein translocation > nucleus > nucleocytoplasmic transport > cargo receptor activities
